Clusters of the STRING functional association network
Organism: Cronobacter sakazakii

Lipopolysaccharide biosynthesis, and Lipid A biosynthesis: lpxB, AKE93530.1, AKE93531.1, AKE93986.1, kdsA, kdsB, lpxK
Lipopolysaccharide transport, and Permease LptG/LptF-related: lptD, AKE93356.1, AKE93357.1, lptC, lptA, AKE93534.1, lptE
Mixed, incl. Phospholipid transport, and BolA protein: AKE93523.1, AKE93524.1, AKE93525.1, mlaD, AKE93527.1, AKE93528.1, AKE93529.1, AKE93536.1, AKE93537.1, rapZ, AKE94633.1
Phospholipid transport: AKE93524.1, AKE93525.1, mlaD, AKE93527.1, AKE93528.1
Mixed, incl. Lipoprotein, and Bacteriocin transport: rcsF, AKE93037.1, AKE93055.1, AKE93282.1, AKE93561.1, AKE93562.1, AKE94064.1, AKE94507.1, AKE94508.1, AKE95733.1, AKE95800.1, slyB, AKE96327.1, AKE96520.1, lolD, AKE96522.1, AKE96645.1, ompX, cpoB, pal, tolB, AKE96846.1, tolR, tolQ, AKE96849.1
Mixed, incl. Lipoprotein transport, and Bacteriocin transport: rcsF, AKE93037.1, AKE93282.1, AKE94507.1, AKE94508.1, AKE95733.1, AKE95800.1, AKE96327.1, AKE96520.1, lolD, AKE96522.1, cpoB, pal, tolB, AKE96846.1, tolR, tolQ, AKE96849.1
Mixed, incl. Bacteriocin transport, and Biopolymer transport protein ExbD/TolR: AKE93282.1, AKE94507.1, AKE94508.1, AKE95733.1, AKE95800.1, cpoB, pal, tolB, AKE96846.1, tolR, tolQ, AKE96849.1
Mixed, incl. Bacteriocin transport, and Protein domain specific binding: cpoB, pal, tolB, tolR, tolQ
Biopolymer transport protein ExbD/TolR, and Siderophore transmembrane transport: AKE93282.1, AKE94507.1, AKE94508.1, AKE95733.1, AKE95800.1
Lipoprotein transport, and Anchored component of membrane: rcsF, AKE93037.1, AKE96327.1, AKE96520.1, lolD, AKE96522.1
OmpA family, and Protein maturation by protein folding: AKE93055.1, AKE94064.1, slyB, AKE96645.1, ompX
Mostly uncharacterized, incl. Regulation of cellular ketone metabolic process, and DNA modification: AKE93363.1, AKE93364.1, rraB, AKE93498.1, AKE93710.1, fabR, metJ, yihI, AKE94202.1, AKE94204.1, trpS, slyX, cca, AKE94584.1, AKE94585.1, glnE, mutH, AKE94712.1, AKE94713.1, AKE94714.1, rlmM, syd, AKE95149.1, AKE95150.1, prmB, mepA, AKE95154.1, AKE95155.1, AKE95156.1, AKE95189.1, AKE95332.1, AKE95333.1, AKE95334.1, proQ, AKE95676.1, dsbB, nhaB, AKE95720.1, fadR, seqA, AKE96891.1, AKE96892.1, AKE96893.1, fur, AKE96895.1, AKE96928.1
Mostly uncharacterized, incl. Regulation of cellular ketone metabolic process, and DNA modification: AKE93363.1, AKE93364.1, rraB, AKE93498.1, AKE93710.1, fabR, metJ, yihI, AKE94202.1, AKE94204.1, trpS, slyX, cca, AKE94584.1, AKE94585.1, glnE, mutH, AKE94712.1, AKE94713.1, AKE94714.1, rlmM, syd, AKE95149.1, AKE95150.1, prmB, mepA, AKE95154.1, AKE95155.1, AKE95156.1, AKE95189.1, AKE95332.1, AKE95333.1, AKE95334.1, proQ, AKE95676.1, dsbB, nhaB, AKE95720.1, fadR, seqA, AKE96928.1
Mostly uncharacterized, incl. DNA modification, and Regulation of fatty acid metabolic process: AKE93363.1, AKE93364.1, rraB, AKE93498.1, AKE93710.1, fabR, metJ, yihI, AKE94202.1, AKE94204.1, trpS, slyX, mutH, syd, AKE95149.1, AKE95150.1, prmB, mepA, AKE95154.1, AKE95155.1, AKE95156.1, AKE95189.1, AKE95332.1, AKE95333.1, AKE95334.1, proQ, AKE95676.1, dsbB, nhaB, AKE95720.1, fadR, seqA, AKE96928.1
Mostly uncharacterized, incl. Regulation of fatty acid metabolic process, and Single-stranded RNA binding: AKE93363.1, AKE93364.1, rraB, AKE93498.1, AKE93710.1, fabR, metJ, yihI, slyX, mutH, syd, AKE95149.1, AKE95189.1, AKE95332.1, AKE95333.1, AKE95334.1, proQ, AKE95676.1, dsbB, nhaB, AKE95720.1, fadR, seqA, AKE96928.1
Mixed, incl. Regulation of fatty acid metabolic process, and Single-stranded RNA binding: AKE93498.1, AKE93710.1, fabR, metJ, yihI, slyX, mutH, syd, AKE95189.1, AKE95332.1, AKE95333.1, AKE95334.1, proQ, AKE95676.1, fadR, seqA, AKE96928.1
Mixed, incl. Regulation of fatty acid metabolic process, and Gluconokinase activity: fabR, metJ, yihI, slyX, mutH, syd, AKE95189.1, AKE95332.1, AKE95333.1, AKE95334.1, fadR, seqA
Mixed, incl. DNA replication inhibitor, and Restriction endonuclease type II-like: yihI, mutH, syd, AKE95189.1, seqA
Mixed, incl. Sulfite exporter TauE/SafE, and Peptidyl-glutamine methylation: prmB, mepA, AKE95154.1, AKE95155.1, AKE95156.1
Mixed, incl. Flavodoxin domain, and Ferric-uptake regulator: AKE96891.1, AKE96892.1, AKE96893.1, fur, AKE96895.1
Mixed, incl. Ubiquinone metabolic process, and TAT protein transport complex: AKE93025.1, AKE93555.1, AKE93556.1, ubiD, AKE93645.1, tatD, tatC, tatB, tatA, ubiB, AKE93651.1, ubiE, AKE93653.1, ubiC, ubiA, orn, AKE94588.1, zapA, AKE94641.1, AKE94642.1, AKE94643.1, AKE94644.1, AKE94759.1, AKE94760.1, AKE94761.1, AKE94813.1, AKE94814.1, AKE94819.1, AKE94820.1, rodZ, hisS, AKE94912.1, bamB, AKE94915.1, ubiX, ubiG, AKE96247.1, AKE96907.1, tatE, AKE96933.1, crcB, AKE97082.1
Mixed, incl. Ubiquinone metabolic process, and Aminobenzoate degradation: AKE93025.1, AKE93555.1, AKE93556.1, ubiD, ubiB, AKE93651.1, ubiE, ubiC, ubiA, orn, AKE94588.1, zapA, AKE94641.1, AKE94642.1, AKE94643.1, AKE94644.1, AKE94759.1, AKE94760.1, AKE94761.1, AKE94813.1, AKE94814.1, AKE94819.1, AKE94820.1, rodZ, hisS, AKE94912.1, bamB, AKE94915.1, ubiX, ubiG, AKE96247.1, AKE96907.1, AKE97082.1
Ubiquinone metabolic process, and Aminobenzoate degradation: ubiD, ubiB, AKE93651.1, ubiE, ubiC, ubiA, zapA, AKE94641.1, AKE94642.1, AKE94643.1, AKE94644.1, AKE94759.1, AKE94760.1, AKE94761.1, ubiX, ubiG, AKE96247.1, AKE96907.1, AKE97082.1
Ubiquinone metabolic process, and Glutaredoxin: ubiB, AKE93651.1, ubiE, zapA, AKE94641.1, AKE94642.1, AKE94643.1, AKE94644.1, ubiG, AKE96247.1, AKE96907.1, AKE97082.1
Ubiquinone biosynthesis complex, and Ubiquinone biosynthesis: ubiB, AKE93651.1, ubiE, AKE94643.1, AKE94644.1, ubiG, AKE96907.1
Aminobenzoate degradation: ubiD, AKE94759.1, AKE94760.1, AKE94761.1, ubiX
Mixed, incl. Ubiquinone metabolic process, and Beta-propeller repeat: AKE93025.1, AKE93555.1, AKE93556.1, orn, AKE94588.1, AKE94813.1, AKE94814.1, AKE94819.1, AKE94820.1, rodZ, hisS, AKE94912.1, bamB, AKE94915.1
Mixed, incl. Ubiquinone binding, and Regulation of protein catabolic process: AKE93555.1, AKE93556.1, orn, AKE94813.1, AKE94814.1
Mixed, incl. Beta-propeller repeat, and Signal-anchor: rodZ, hisS, AKE94912.1, bamB, AKE94915.1
TAT protein transport complex, and 3-5-exodeoxyribonuclease activity: AKE93645.1, tatD, tatC, tatB, tatA
Mostly uncharacterized, incl. Ligase N family, and POTRA domain: xerC, AKE93674.1, AKE93676.1, ligB, AKE94455.1, AKE94456.1, AKE94457.1, AKE94654.1, AKE94655.1, AKE94656.1, AKE94936.1, AKE94937.1, AKE94941.1, tmcA, cysZ, zipA, ligA, AKE95002.1, rnt
Transcription termination, and RNA polymerase: nusA, rpoC, rpoB, nusG, rho
Mixed, incl. POTRA domain, and Gamma-glutamyl cyclotransferase-like: AKE94455.1, AKE94456.1, AKE94457.1, AKE94936.1, AKE94937.1, AKE94941.1, tmcA
Mixed, incl. Ligase N family, and Sulfate transport: ligB, cysZ, zipA, ligA, AKE95002.1, rnt
DNA condensation, and tRNA (uracil) methyltransferase activity: mukB, mukE, mukF, cmoM, AKE96676.1
Mostly uncharacterized, incl. Replisome, and ThiF family: rsmI, lpoA, AKE93483.1, diaA, AKE93485.1, AKE93490.1, AKE94708.1, AKE94709.1, AKE94722.1, AKE94723.1, AKE94724.1, AKE94766.1, AKE94770.1, AKE94852.1, hda, emtA, AKE96987.1, AKE97084.1
Mostly uncharacterized, incl. GmhA/DiaA, and ADP binding: rsmI, lpoA, AKE93483.1, diaA, AKE93485.1, AKE93490.1, AKE94722.1, AKE94723.1, AKE94724.1, AKE94852.1, hda, AKE96987.1
Mixed, incl. GmhA/DiaA, and GIY-YIG endonuclease: rsmI, lpoA, AKE93483.1, diaA, AKE93485.1, AKE93490.1, AKE94852.1
Mixed, incl. ADP binding, and Flavodoxin: AKE94722.1, AKE94723.1, AKE94724.1, hda, AKE96987.1
Mixed, incl. ThiF family, and KTSC domain: AKE94708.1, AKE94709.1, AKE94766.1, AKE94770.1, emtA, AKE97084.1
